Cofactor and Prosthetic Group Biosynthesis in Rhizobium rhizogenes NBRC 13257
Subsystem of EMBL GEMs Rhizobium rhizogenes NBRC 13257, a genome-scale metabolic model of Rhizobium rhizogenes NBRC 13257. It holds 139 reactions and 134 genes.
The model file names no subsystems; reactions are grouped by the subsystem or pathway that their identifiers have in BiGG, VMH, KEGG or MetaCyc, so a group may be only a fragment of its pathway.

1. 4-amino-4-deoxychorismate synthase, EC 2.6.1.85
   Chorismate + L-Glutamine → 4-amino-4-deoxychorismate + L-Glutamate  (cytosol)
   Genes: WP_012652326.1

2. 4-aminobenzoate synthase, EC 4.1.3.38
   4-amino-4-deoxychorismate → 4-Aminobenzoate + H+ + Pyruvate  (cytosol)
   Genes: WP_012651191.1 or WP_012652326.1

3. Dihydropteroate synthase, EC 2.5.1.15
   4-Aminobenzoate + 6-hydroxymethyl-dihydropterin pyrophosphate → Dihydropteroate + Diphosphate  (cytosol)
   Genes: WP_037218526.1

4. Dihydrofolate synthase, EC 6.3.2.17
   ATP + Dihydropteroate + L-Glutamate → ADP + 7,8-Dihydrofolate + H+ + Phosphate  (cytosol)
   Genes: WP_012650654.1 or WP_042469893.1

5. Dihydrofolate reductase, EC 1.5.1.3
   7,8-Dihydrofolate + H+ + NADPH ⇌ NADP+ + 5,6,7,8-Tetrahydrofolate  (cytosol)
   Genes: WP_012651199.1 or WP_042469762.1

6. 1-deoxy-D-xylulose 5-phosphate synthase, EC 2.2.1.7
   Glyceraldehyde 3-phosphate + H+ + Pyruvate → CO2 + 1-deoxy-D-xylulose 5-phosphate  (cytosol)
   Genes: WP_007703705.1

7. 1-deoxy-D-xylulose reductoisomerase, EC 1.1.1.267
   1-deoxy-D-xylulose 5-phosphate + H+ + NADPH → 2-C-methyl-D-erythritol 4-phosphate + NADP+  (cytosol)
   Genes: WP_042471707.1

8. 2-C-methyl-D-erythritol 4-phosphate cytidylyltransferase, EC 2.7.7.60
   2-C-methyl-D-erythritol 4-phosphate + CTP + H+ → 4-(cytidine 5'-diphospho)-2-C-methyl-D-erythritol + Diphosphate  (cytosol)

9. 4-(cytidine 5'-diphospho)-2-C-methyl-D-erythritol kinase, EC 2.7.1.148
   4-(cytidine 5'-diphospho)-2-C-methyl-D-erythritol + ATP → 2-phospho-4-(cytidine 5'-diphospho)-2-C-methyl-D-erythritol + ADP + H+  (cytosol)
   Genes: WP_007699667.1

10. 2-C-methyl-D-erythritol 2,4-cyclodiphosphate synthase, EC 4.6.1.12
   2-phospho-4-(cytidine 5'-diphospho)-2-C-methyl-D-erythritol → 2-C-methyl-D-erythritol 2,4-cyclodiphosphate + CMP  (cytosol)
   Genes: WP_012651378.1

11. 2C-methyl-D-erythritol 2,4 cyclodiphosphate dehydratase
   2-C-methyl-D-erythritol 2,4-cyclodiphosphate + NADH → 1-hydroxy-2-methyl-2-(E)-butenyl 4-diphosphate + H2O + NAD+  (cytosol)
   Genes: WP_007692318.1 or WP_042474668.1

12. 1-hydroxy-2-methyl-2-(E)-butenyl 4-diphosphate reductase (dmpp), EC 1.17.1.2
   H+ + 1-hydroxy-2-methyl-2-(E)-butenyl 4-diphosphate + NADH → Dimethylallyl diphosphate + H2O + NAD+  (cytosol)
   Genes: WP_007690343.1 or WP_007693901.1

13. Dimethylallyltranstransferase, EC 2.5.1.1
   Dimethylallyl diphosphate + Isopentenyl diphosphate → Geranyl diphosphate + Diphosphate  (cytosol)
   Genes: WP_034520421.1 or WP_042471326.1

14. Geranyltranstransferase, EC 2.5.1.10
   Geranyl diphosphate + Isopentenyl diphosphate → Farnesyl diphosphate + Diphosphate  (cytosol)
   Genes: WP_034520421.1 or WP_042471326.1

15. Heme O synthase, EC 2.5.1.-
   Farnesyl diphosphate + H2O + Protoheme → Heme O + Diphosphate  (cytosol)
   Genes: WP_007693935.1

16. Octaprenyl pyrophosphate synthase, EC 2.5.1.90
   Farnesyl diphosphate + 5 Isopentenyl diphosphate → All-trans-Octaprenyl diphosphate + 5 Diphosphate  (cytosol)
   Genes: WP_034520421.1

17. 1,4-dihydroxy-2-naphthoate octaprenyltransferase
   1,4-Dihydroxy-2-naphthoate + All-trans-Octaprenyl diphosphate → 2-Demethylmenaquinone 8 + CO2 + H+ + Diphosphate  (cytosol)

18. S-adenosylmethione:2-demethylmenaquinone methyltransferase
   2-Demethylmenaquinone 8 + S-Adenosyl-L-methionine → S-Adenosyl-L-homocysteine + H+ + Menaquinone 8  (cytosol)
   Genes: WP_007694387.1 or WP_007702705.1

19. Hydroxybenzoate octaprenyltransferase, EC 2.5.1.39
   4-Hydroxybenzoate + All-trans-Octaprenyl diphosphate → 3-Octaprenyl-4-hydroxybenzoate + Diphosphate  (cytosol)
   Genes: WP_012651858.1

20. Octaprenyl-hydroxybenzoate decarboxylase, EC 4.1.1.98
   3-Octaprenyl-4-hydroxybenzoate + H+ → 2-Octaprenylphenol + CO2  (cytosol)

21. 2-Octaprenylphenol hydroxylase
   2-Octaprenylphenol + 0.5 O2 → 2-Octaprenyl-6-hydroxyphenol  (cytosol)
   Genes: WP_007702710.1

22. Undecaprenyl diphosphate synthase, EC 2.5.1, 2.5.1.31, 2.5.1.
   Farnesyl diphosphate + 8 Isopentenyl diphosphate → 8 Diphosphate + Undecaprenyl diphosphate  (cytosol)
   Genes: WP_007693415.1

23. Isopentenyl-diphosphate D-isomerase, EC 5.3.3.2
   Isopentenyl diphosphate ⇌ Dimethylallyl diphosphate  (cytosol)
   Genes: WP_042474681.1

24. 1-hydroxy-2-methyl-2-(E)-butenyl 4-diphosphate reductase (ipdp), EC 1.17.1.2
   H+ + 1-hydroxy-2-methyl-2-(E)-butenyl 4-diphosphate + NADH → H2O + Isopentenyl diphosphate + NAD+  (cytosol)
   Genes: WP_007690343.1 or WP_007693901.1

25. Pyridoxine 5'-phosphate synthase
   1-deoxy-D-xylulose 5-phosphate + NAD+ + O-Phospho-4-hydroxy-L-threonine → CO2 + H+ + 2 H2O + NADH + Pyridoxine 5'-phosphate + Phosphate  (cytosol)
   Genes: WP_042472168.1 or (WP_007702517.1 and WP_034517993.1) or (WP_034517993.1 and WP_042472168.1)

26. Pyridoxine 5'-phosphate oxidase, EC 1.4.3.5
   O2 + Pyridoxine 5'-phosphate → Hydrogen peroxide + Pyridoxal 5'-phosphate  (cytosol)
   Genes: WP_007703644.1

27. D-alanine transaminase
   D-Alanine + Pyridoxal 5'-phosphate → Pyridoxamine 5'-phosphate + Pyruvate  (cytosol)
   Genes: WP_007692804.1

28. Hypothetical enyme, EC 3.1.3.74
   H2O + Pyridoxamine 5'-phosphate → Phosphate + Pyridoxamine  (cytosol)

29. Pyridoxamine kinase, EC 2.7.1.35
   ATP + Pyridoxamine → ADP + H+ + Pyridoxamine 5'-phosphate  (cytosol)
   Genes: WP_007698737.1

30. Pyridoxamine 5'-phosphate oxidase, EC 1.4.3.5
   H2O + O2 + Pyridoxamine 5'-phosphate → Hydrogen peroxide + Ammonium + Pyridoxal 5'-phosphate  (cytosol)
   Genes: WP_007703644.1

31. Alanine transaminase
   L-Alanine + Pyridoxal 5'-phosphate → Pyridoxamine 5'-phosphate + Pyruvate  (cytosol)
   Genes: WP_007692804.1

32. Pyridoxal 5-phosphate phosphatase, EC 3.1.3.74
   H2O + Pyridoxal 5'-phosphate → Phosphate + Pyridoxal  (cytosol)
   Genes: WP_007698737.1

33. Pyridoxal kinase, EC 2.7.1.35
   ATP + Pyridoxal → ADP + H+ + Pyridoxal 5'-phosphate  (cytosol)
   Genes: WP_007698737.1

34. Pyridoxine 5-phosphate phosphatase, EC 3.1.3.74
   H2O + Pyridoxine 5'-phosphate → Phosphate + Pyridoxine  (cytosol)
   Genes: WP_007698737.1

35. Pyridoxine kinase, EC 2.7.1.35
   ATP + Pyridoxine → ADP + H+ + Pyridoxine 5'-phosphate  (cytosol)
   Genes: WP_007698737.1

36. Thiazole phosphate synthesis
   ATP + L-Cysteine + 1-deoxy-D-xylulose 5-phosphate + L-Tyrosine → 4-Methyl-5-(2-phosphoethyl)-thiazole + L-Alanine + AMP + CO2 + H+ + H2O + Diphosphate + 4-Hydroxy-benzyl alcohol  (cytosol)
   Genes: WP_042470785.1 or WP_042470789.1

37. Thiamine-phosphate diphosphorylase, EC 2.5.1.3
   2-Methyl-4-amino-5-hydroxymethylpyrimidine diphosphate + 4-Methyl-5-(2-phosphoethyl)-thiazole + H+ → Diphosphate + Thiamin monophosphate  (cytosol)
   Genes: WP_015917639.1 or WP_042470781.1

38. Thiamine-phosphate kinase, EC 2.7.4.16
   ATP + Thiamin monophosphate → ADP + Thiamine diphosphate  (cytosol)
   Genes: WP_042472537.1

39. Thiamin pyrophosphatase, EC 3.6.1.15
   H2O + Thiamine diphosphate → H+ + Phosphate + Thiamin monophosphate  (cytosol)
   Genes: WP_007693057.1

40. Thiazole phosphate synthesis
   ATP + Dehydroglycine + 1-deoxy-D-xylulose 5-phosphate + H+ + IscS with bound sulfur + NADPH → 4-Methyl-5-(2-phosphoethyl)-thiazole + AMP + CO2 + 2 H2O + IscS sulfur acceptor protein + NADP+ + Diphosphate  (cytosol)
   Genes: WP_007689242.1 and WP_012650709.1 and WP_012651548.1 and WP_015917639.1

41. ISC Cysteine desulfuration
   L-Cysteine + IscS sulfur acceptor protein → L-Alanine + IscS with bound sulfur  (cytosol)
   Genes: WP_012651548.1

42. Gamma-glutamylcysteine synthetase, EC 6.3.2.2
   ATP + L-Cysteine + L-Glutamate → ADP + Gamma-L-Glutamyl-L-cysteine + H+ + Phosphate  (cytosol)

43. Glutathione synthetase, EC 6.3.2.3
   ATP + Gamma-L-Glutamyl-L-cysteine + Glycine → ADP + Reduced glutathione + H+ + Phosphate  (cytosol)
   Genes: WP_042473873.1

44. Formaldehyde glutathione ligase (spontaneous), EC 4.4.1.22
   Formaldehyde + Reduced glutathione ⇌ Hydroxymethylglutathione  (cytosol)
   Genes: none (spontaneous)

45. Formaldehyde dehydrogenase, EC 1.1.1, 1.1.1.284
   Hydroxymethylglutathione + NAD+ ⇌ S-Formylglutathione + H+ + NADH  (cytosol)
   Genes: WP_007696195.1

46. S-Formylglutathione hydralase, EC 3.1.2.12
   S-Formylglutathione + H2O → Formate + Reduced glutathione + H+  (cytosol)
   Genes: WP_034518172.1

47. Glutathione oxidoreductase, EC 1.8.1.7
   Oxidized glutathione + H+ + NADPH ⇌ 2 Reduced glutathione + NADP+  (cytosol)
   Genes: WP_012651635.1

48. Glutamyl-tRNA synthetase, EC 6.1.1.24
   ATP + L-Glutamate + TRNA (Glu) → AMP + L-Glutamyl-tRNA(Glu) + Diphosphate  (cytosol)
   Genes: WP_042471829.1 or WP_042473455.1

49. Glutamyl-tRNA reductase, EC 1.2.1.70
   L-Glutamyl-tRNA(Glu) + H+ + NADPH → L-Glutamate 1-semialdehyde + NADP+ + TRNA (Glu)  (cytosol)

50. Glutamate-1-semialdehyde aminotransferase, EC 5.4.3.8
   L-Glutamate 1-semialdehyde ⇌ 5-Amino-4-oxopentanoate  (cytosol)
   Genes: WP_042472754.1 or WP_042475370.1

51. Porphobilinogen synthase, EC 4.2.1.24
   2 5-Amino-4-oxopentanoate → H+ + 2 H2O + Porphobilinogen  (cytosol)
   Genes: WP_007691493.1

52. Hydroxymethylbilane synthase, EC 4.3.1.8
   H2O + 4 Porphobilinogen → Hydroxymethylbilane + 4 Ammonium  (cytosol)

53. Uroporphyrinogen-III synthase, EC 4.2.1.75
   Hydroxymethylbilane → H2O + Uroporphyrinogen III  (cytosol)
   Genes: WP_012651695.1

54. Uroporphyrinogen methyltransferase, EC 2.1.1.107
   2 S-Adenosyl-L-methionine + Uroporphyrinogen III → 2 S-Adenosyl-L-homocysteine + Dihydrosirohydrochlorin + H+  (cytosol)
   Genes: WP_012651695.1 or WP_034518283.1

55. Sirohydrochlorin dehydrogenase (NAD), EC 1.3.1.76
   Dihydrosirohydrochlorin + NAD+ → H+ + NADH + Sirohydrochlorin  (cytosol)
   Genes: WP_034518283.1

56. Sirohydrochlorin ferrochelatase, EC 4.99.1.4
   Fe2+ + Sirohydrochlorin → 3 H+ + Siroheme  (cytosol)
   Genes: WP_034518283.1

57. Uroporphyrinogen decarboxylase (uroporphyrinogen III), EC 4.1.1.37
   4 H+ + Uroporphyrinogen III → 4 CO2 + Coproporphyrinogen III  (cytosol)
   Genes: WP_042475184.1

58. Coproporphyrinogen oxidase (O2 required), EC 1.3.3.3
   Coproporphyrinogen III + 2 H+ + O2 → 2 CO2 + 2 H2O + Protoporphyrinogen IX  (cytosol)
   Genes: WP_012651950.1

59. Protoporphyrinogen oxidase (aerobic), EC 1.3.3.4
   1.5 O2 + Protoporphyrinogen IX → 3 H2O + Protoporphyrin  (cytosol)
   Genes: WP_037218835.1 or WP_042475188.1

60. Ferrochelatase, EC 4.99.1.1
   Fe2+ + Protoporphyrin → 2 H+ + Protoheme  (cytosol)
   Genes: WP_042473394.1

61. Oxygen Independent coproporphyrinogen-III oxidase, EC 1.3.99.22
   2 S-Adenosyl-L-methionine + Coproporphyrinogen III → 2 CO2 + 2 5'-Deoxyadenosine + 2 L-Methionine + Protoporphyrinogen IX  (cytosol)
   Genes: WP_007695308.1

62. 5'-deoxyadenosine nuclosidase
   5'-Deoxyadenosine + H2O → 5'-deoxyribose + Adenine  (cytosol)
   Genes: WP_012650843.1

63. O-Phospho-4-hydroxy-L-threonine:2-oxoglutarate aminotransferase, EC 2.6.1.52
   L-Glutamate + 2-Oxo-3-hydroxy-4-phosphobutanoate ⇌ 2-Oxoglutarate + O-Phospho-4-hydroxy-L-threonine  (cytosol)

64. 4-Hydroxy-L-threonine synthase, EC 4.2.3.1
   H2O + O-Phospho-4-hydroxy-L-threonine → 4-Hydroxy-L-threonine + Phosphate  (cytosol)
   Genes: WP_007693869.1

65. S-adenosylmethione:2-demthylmenaquinole methyltransferase (menaquinone 8), EC 2.1.1.163
   2-Demethylmenaquinol 8 + S-Adenosyl-L-methionine → S-Adenosyl-L-homocysteine + H+ + Menaquinol 8  (cytosol)
   Genes: WP_007702705.1 or WP_012651647.1 or WP_012651838.1

66. 4-amino-2-methyl-5-phosphomethylpyrimidine synthetase
   5-amino-1-(5-phospho-D-ribosyl)imidazole + H2O → 4-Amino-2-methyl-5-phosphomethylpyrimidine + 2 Formate + 4 H+  (cytosol)
   Genes: WP_042470791.1

67. Phosphomethylpyrimidine kinase, EC 2.7.4.7
   4-Amino-2-methyl-5-phosphomethylpyrimidine + ATP → 2-Methyl-4-amino-5-hydroxymethylpyrimidine diphosphate + ADP  (cytosol)
   Genes: WP_015917640.1

68. 2-Methyl-4-amino-5-hydroxymethylpyrimidine diphosphatase
   2-Methyl-4-amino-5-hydroxymethylpyrimidine diphosphate + H2O → 4-Amino-2-methyl-5-phosphomethylpyrimidine + H+ + Phosphate  (cytosol)
   Genes: WP_007693057.1

69. 4-amino-2-methyl-5-phosphomethylpyrimidine synthetase
   5-amino-1-(5-phospho-D-ribosyl)imidazole + H2O + NAD+ → 4-Amino-2-methyl-5-phosphomethylpyrimidine + 2 Formate + 3 H+ + NADH  (cytosol)
   Genes: WP_042470791.1

70. Aspartate 1-decarboxylase, EC 4.1.1.15
   L-Aspartate + H+ → Beta-Alanine + CO2  (cytosol)
   Genes: WP_007700210.1 or WP_015084481.1

71. Pantothenate synthase, EC 6.3.2.1
   Beta-Alanine + ATP + (R)-Pantoate → AMP + H+ + (R)-Pantothenate + Diphosphate  (cytosol)
   Genes: WP_042469717.1

72. Pantothenate kinase, EC 2.7.1.33
   ATP + (R)-Pantothenate → D-4'-Phosphopantothenate + ADP + H+  (cytosol)
   Genes: WP_007698560.1

73. Phosphopantothenate-cysteine ligase, EC 6.3.2.5
   D-4'-Phosphopantothenate + CTP + L-Cysteine → N-((R)-4-Phosphopantothenoyl)-L-cysteine + CMP + H+ + Diphosphate  (cytosol)
   Genes: WP_007702751.1

74. Phosphopantothenoylcysteine decarboxylase, EC 4.1.1.36
   N-((R)-4-Phosphopantothenoyl)-L-cysteine + H+ → CO2 + Pantetheine 4'-phosphate  (cytosol)
   Genes: WP_007702751.1

75. Pantetheine-phosphate adenylyltransferase, EC 2.7.7.3
   ATP + H+ + Pantetheine 4'-phosphate → Dephospho-CoA + Diphosphate  (cytosol)
   Genes: WP_007696025.1

76. Dephospho-CoA kinase, EC 2.7.1.24
   ATP + Dephospho-CoA → ADP + CoA + H+  (cytosol)
   Genes: WP_007702156.1 or WP_042475178.1

77. L-aspartate oxidase, EC 1.5.99
   L-Aspartate + Fumarate → H+ + Iminoaspartate + Succinate  (cytosol)
   Genes: WP_034516478.1

78. Quinolinate synthase, EC 2.5.1.72
   Dihydroxyacetone phosphate + Iminoaspartate → 2 H2O + Phosphate + Quinolinate  (cytosol)
   Genes: WP_034516480.1

79. Nicotinate-nucleotide diphosphorylase (carboxylating), EC 2.4.2.19
   2 H+ + 5-Phospho-alpha-D-ribose 1-diphosphate + Quinolinate → CO2 + Nicotinate D-ribonucleotide + Diphosphate  (cytosol)
   Genes: WP_080705432.1

80. Biotin synthase (ala-L producing)
   L-Cysteine + Dethiobiotin → L-Alanine + Biotin + 2 H+  (cytosol)
   Genes: WP_012652258.1

81. Biotin synthase, EC 2.8.1.6
   Dethiobiotin + 2 Sulfur ⇌ Biotin + Hydrogen sulfide  (cytosol)

82. Biotin synthase, EC 2.8.1.6
   S-Adenosyl-L-methionine + Dethiobiotin + Sulfur → Biotin + 5'-Deoxyadenosine + H+ + L-Methionine  (cytosol)
   Genes: WP_012652258.1

83. 3,4-Dihydroxy-2-butanone-4-phosphate synthase, EC 4.1.99.12
   D-Ribulose 5-phosphate → 3,4-dihydroxy-2-butanone 4-phosphate + Formate + H+  (cytosol)
   Genes: WP_042474111.1

84. Riboflavin synthase, EC 2.5.1.78
   4-(1-D-Ribitylamino)-5-aminouracil + 3,4-dihydroxy-2-butanone 4-phosphate → 6,7-Dimethyl-8-(1-D-ribityl)lumazine + 2 H2O + Phosphate  (cytosol)
   Genes: WP_007692788.1

85. Riboflavin synthase, EC 2.5.1.9
   2 6,7-Dimethyl-8-(1-D-ribityl)lumazine → 4-(1-D-Ribitylamino)-5-aminouracil + Riboflavin  (cytosol)
   Genes: WP_007692795.1 or WP_012651855.1

86. Riboflavin kinase, EC 2.7.1.26
   ATP + Riboflavin → ADP + FMN + H+  (cytosol)
   Genes: WP_007699815.1

87. FMN adenylyltransferase, EC 2.7.7.2
   ATP + FMN + H+ → FAD + Diphosphate  (cytosol)
   Genes: WP_007699815.1

88. FMN reductase, EC 1.5.1.42
   FMN + H+ + NADH → Reduced FMN + NAD+  (cytosol)
   Genes: WP_007690097.1 or WP_034516553.1 or WP_042472322.1 or WP_042473222.1

89. FMN reductase, EC 1.5.1.39
   FMN + H+ + NADPH → Reduced FMN + NADP+  (cytosol)
   Genes: WP_007690097.1 or WP_034516553.1 or WP_042473222.1

90. 1-Deoxy-D-xylulose kinase, EC 2.7.1
   ATP + 1-deoxy-D-xylulose → ADP + 1-deoxy-D-xylulose 5-phosphate + H+  (cytosol)
   Genes: WP_012652407.1 or WP_042470877.1

91. Erythrose 4-phosphate dehydrogenase, EC 1.2.1.72
   D-Erythrose 4-phosphate + H2O + NAD+ ⇌ 4-Phospho-D-erythronate + 2 H+ + NADH  (cytosol)
   Genes: WP_007701286.1

92. Erythronate 4-phosphate (4per) dehydrogenase, EC 1.1.1.290
   4-Phospho-D-erythronate + NAD+ ⇌ H+ + NADH + 2-Oxo-3-hydroxy-4-phosphobutanoate  (cytosol)

93. FAD reductase, EC 1.5.1.45
   FAD + H+ + NADH → FADH2 + NAD+  (cytosol)
   Genes: WP_015917638.1 or WP_015917725.1

94. GDP diphosphokinase, EC 2.7.6.5
   ATP + GDP → AMP + H+ + Guanosine 3',5'-bis(diphosphate)  (cytosol)
   Genes: WP_042470218.1

95. Guanosine-3',5'-bis(diphosphate) 3'-diphosphatase, EC 3.1.7.2
   H2O + Guanosine 3',5'-bis(diphosphate) → GDP + Diphosphate  (cytosol)

96. Glutathione hydralase (periplasmic), EC 3.4.19, 3.4.19.13
   Reduced glutathione + H2O → Cys-Gly + L-Glutamate  (periplasm)
   Genes: WP_012652181.1

97. GTP cyclohydrolase I, EC 3.5.4.16
   GTP + H2O → 2-Amino-4-hydroxy-6-(erythro-1,2,3-trihydroxypropyl)dihydropteridine triphosphate + Formate + H+  (cytosol)
   Genes: WP_012651511.1 or WP_012651975.1

98. Dihydroneopterin triphosphate pyrophosphatase, EC 3.6.1.67
   2-Amino-4-hydroxy-6-(erythro-1,2,3-trihydroxypropyl)dihydropteridine triphosphate + H2O → Dihydroneopterin monophosphate + H+ + Diphosphate  (cytosol)
   Genes: WP_007693057.1 or WP_007693173.1 or WP_007698787.1 or WP_012651902.1 or WP_012652542.1 or WP_042472164.1

99. Dihydroneopterin monophosphate dephosphorylase, EC 3.6.1.-
   Dihydroneopterin monophosphate + H2O → Dihydroneopterin + Phosphate  (cytosol)
   Genes: WP_007698787.1 or WP_012651902.1 or WP_034518143.1 or WP_042472164.1

100. Dihydroneopterin aldolase reversible, EC 4.1.2.25
   Dihydroneopterin ⇌ 6-hydroxymethyl dihydropterin + Glycolaldehyde  (cytosol)
   Genes: WP_007696397.1

101. 6-hydroxymethyl-dihydropterin pyrophosphokinase, EC 2.7.6.3
   6-hydroxymethyl dihydropterin + ATP → 6-hydroxymethyl-dihydropterin pyrophosphate + AMP + H+  (cytosol)
   Genes: WP_012651604.1

102. GTP cyclohydrolase II (25drapp), EC 3.5.4.25
   GTP + 3 H2O → 2,5-Diamino-6-(ribosylamino)-4-(3H)-pyrimidinone 5'-phosphate + Formate + 2 H+ + Diphosphate  (cytosol)
   Genes: WP_042474111.1

103. Diaminohydroxyphosphoribosylaminopryrimidine deaminase (25drapp), EC 3.5.4.26
   2,5-Diamino-6-(ribosylamino)-4-(3H)-pyrimidinone 5'-phosphate + H+ + H2O → 5-Amino-6-(5'-phosphoribosylamino)uracil + Ammonium  (cytosol)
   Genes: WP_007692796.1

104. 5-amino-6-(5-phosphoribosylamino)uracil reductase, EC 1.1.1.193
   5-Amino-6-(5'-phosphoribosylamino)uracil + H+ + NADPH → 5-Amino-6-(5'-phosphoribitylamino)uracil + NADP+  (cytosol)
   Genes: WP_007692796.1

105. Pyrimidine phosphatase, EC 3.1.3.-
   5-Amino-6-(5'-phosphoribitylamino)uracil + H2O → 4-(1-D-Ribitylamino)-5-aminouracil + Phosphate  (cytosol)

106. GTP diphosphokinase, EC 2.7.6.5
   ATP + GTP → AMP + Guanosine 3'-diphosphate 5'-triphosphate + H+  (cytosol)
   Genes: WP_042470218.1

107. Guanosine 3'-diphosphate 5'-triphosphate 3'-diphosphatase, EC 3.1.7.2
   Guanosine 3'-diphosphate 5'-triphosphate + H2O → GTP + Diphosphate  (cytosol)

108. Hydroxymethylpyrimidine kinase (ATP), EC 2.7.1.49
   4-Amino-5-hydroxymethyl-2-methylpyrimidine + ATP → 4-Amino-2-methyl-5-phosphomethylpyrimidine + ADP + H+  (cytosol)
   Genes: WP_007698737.1 or WP_015917640.1

109. Isochorismate synthase, EC 5.4.4.2
   Chorismate ⇌ Isochorismate  (cytosol)

110. Isochorismatase, EC 3.3.2.1
   H2O + Isochorismate → 2,3-Dihydro-2,3-dihydroxybenzoate + Pyruvate  (cytosol)

111. 2,3-dihydro-2,3-dihydroxybenzoate dehydrogenase, EC 1.3.1.28
   2,3-Dihydro-2,3-dihydroxybenzoate + NAD+ ⇌ 2,3-Dihydroxybenzoate + H+ + NADH  (cytosol)
   Genes: WP_034516499.1

112. 2,3-dihydroxybenzoate adenylate synthase, EC 2.7.7.58
   2,3-Dihydroxybenzoate + ATP + H+ → (2,3-Dihydroxybenzoyl)adenylate + Diphosphate  (cytosol)

113. Enterochelin synthase
   3 (2,3-Dihydroxybenzoyl)adenylate + 3 L-seryl-AMP → 6 AMP + Enterochelin + 9 H+  (cytosol)
   Genes: WP_042473154.1 or WP_052365330.1

114. Lipoyl(octanoyl) transferase
   H+ + Octanoyl-ACP (n-C8:0ACP) → Acyl carrier protein + Octanoate (protein bound)  (cytosol)
   Genes: WP_012651528.1

115. Lipoate synthase
   [4Fe-4S] iron-sulfur cluster + 2 S-Adenosyl-L-methionine + H+ + NAD+ + Octanoate (protein bound) → [2Fe-2S] iron-sulfur cluster + 2 5'-Deoxyadenosine + 2 Fe2+ + Lipoate (protein bound) + 2 L-Methionine + NADH  (cytosol)
   Genes: WP_012651373.1

116. Biotin synthase
   [2Fe-2S] iron-sulfur cluster + S-Adenosyl-L-methionine + Dethiobiotin → [2Fe-1S] desulfurated iron-sulfur cluster + Biotin + 5'-Deoxyadenosine + H+ + L-Methionine  (cytosol)
   Genes: WP_012652258.1

117. SUF [2Fe-2S] regeneration
   [2Fe-1S] desulfurated iron-sulfur cluster + ATP + H2O + SufBCD scaffold complex + SufSE with bound sulfur → ADP + 5 H+ + Phosphate + SufBCD with bound [2Fe-2S] cluster + SufSE sulfur acceptor complex  (cytosol)
   Genes: WP_007696251.1 and WP_007701901.1 and WP_012651546.1 and WP_012651547.1 and WP_034519349.1

118. SUF [2Fe-2S] Synthesis II
   ATP + FADH2 + 2 Fe2+ + H2O + SufBCD with bound [2Fe-2S] cluster + 2 SufSE with bound sulfur → ADP + FAD + 7 H+ + Phosphate + SufBCD with two bound [2Fe-2S] clusters + 2 SufSE sulfur acceptor complex  (cytosol)

119. SUF [4Fe-4S] Reduction
   FADH2 + 2 H+ + SufBCD with two bound [2Fe-2S] clusters → FAD + SufBCD with bound [4Fe-4S] cluster  (cytosol)
   Genes: WP_007696251.1 and WP_012651546.1 and WP_012651547.1

120. SUF [4Fe-4S] Transfer
   4 H+ + SufBCD with bound [4Fe-4S] cluster → [4Fe-4S] iron-sulfur cluster + SufBCD scaffold complex  (cytosol)
   Genes: (WP_007690938.1 and WP_007696251.1 and WP_012651546.1 and WP_012651547.1) or (WP_007696251.1 and WP_012651546.1 and WP_012651547.1 and WP_034518163.1)

121. SUF Cysteine desulfuration
   L-Cysteine + SufSE sulfur acceptor complex → L-Alanine + SufSE with bound sulfur  (cytosol)
   Genes: WP_007701901.1 and WP_034519349.1

122. SUF [2Fe-2S] Transfer
   4 H+ + SufBCD with bound [2Fe-2S] cluster → [2Fe-2S] iron-sulfur cluster + SufBCD scaffold complex  (cytosol)
   Genes: (WP_007690938.1 and WP_007696251.1 and WP_012651546.1 and WP_012651547.1) or (WP_007696251.1 and WP_012651546.1 and WP_012651547.1 and WP_034518163.1)

123. 3-methyl-2-oxobutanoate hydroxymethyltransferase, EC 2.1.2.11
   3-Methyl-2-oxobutanoate + H2O + 5,10-Methylenetetrahydrofolate → 2-Dehydropantoate + 5,6,7,8-Tetrahydrofolate  (cytosol)
   Genes: WP_042469716.1

124. 2-dehydropantoate 2-reductase, EC 1.1.1.169
   2-Dehydropantoate + H+ + NADPH → NADP+ + (R)-Pantoate  (cytosol)
   Genes: WP_007696899.1 or WP_012651273.1

125. NAD diphosphatase, EC 3.6.1.9
   H2O + NAD+ → AMP + 2 H+ + NMN  (cytosol)
   Genes: WP_007690278.1 or WP_042469707.1

126. Nicotinamide-nucleotide adenylyltransferase, EC 2.7.7.18
   ATP + H+ + NMN → NAD+ + Diphosphate  (cytosol)
   Genes: WP_007693057.1 or WP_007698827.1

127. NAD kinase, EC 2.7.1.23
   ATP + NAD+ → ADP + H+ + NADP+  (cytosol)
   Genes: WP_007691966.1

128. NAD synthase (nh3), EC 6.3.1.5
   ATP + Deamino-NAD+ + Ammonium → AMP + H+ + NAD+ + Diphosphate  (cytosol)
   Genes: WP_012649426.1 or WP_012651629.1

129. Nmn hydrolysis, EC 3.1.3.5
   H2O + NMN → Phosphate + N Ribosylnicotinamide C11H15N2O5  (extracellular space)
   Genes: WP_034515900.1

130. Nicotinamidase, EC 3.5.1.19
   H2O + Nicotinamide → Nicotinate + Ammonium  (cytosol)
   Genes: WP_015918086.1 or WP_042470008.1 or WP_042477739.1

131. Nicotinic acid mononucleotide pyrophosphorylase, EC 6.3.4.21
   ATP + H2O + Nicotinate + 5-Phospho-alpha-D-ribose 1-diphosphate → ADP + Nicotinate D-ribonucleotide + Phosphate + Diphosphate  (cytosol)
   Genes: WP_007702951.1

132. Ribosylnicotinamide kinase, EC 2.7.1.22
   ATP + N Ribosylnicotinamide C11H15N2O5 → ADP + H+ + NMN  (cytosol)
   Genes: WP_015917898.1

133. (L-seryl)adenylate synthase
   ATP + H+ + L-Serine ⇌ Diphosphate + L-seryl-AMP  (cytosol)
   Genes: WP_042472023.1 or WP_042472805.1

134. O-succinylbenzoate-CoA synthase, EC 4.2.1.113
   2-Succinyl-6-hydroxy-2,4-cyclohexadiene-1-carboxylate → H2O + O-Succinylbenzoate  (cytosol)
   Genes: WP_012652435.1

135. O-succinylbenzoate-CoA ligase, EC 6.2.1.26
   ATP + CoA + O-Succinylbenzoate → AMP + Diphosphate + O-Succinylbenzoyl-CoA  (cytosol)
   Genes: WP_042477221.1

136. 1,4-dihydroxy-2-napthoyl-CoA synthase
   H+ + O-Succinylbenzoyl-CoA → 1,4-dihydroxy-2-napthoyl-CoA + H2O  (cytosol)

137. 1,4-dihydroxy-2-napthoyl-CoA thioesterase
   1,4-dihydroxy-2-napthoyl-CoA + H2O → CoA + 1,4-Dihydroxy-2-naphthoate + H+  (cytosol)
   Genes: WP_007703348.1

138. Thiamine kinase, EC 2.7.1.89
   ATP + Thiamin → ADP + H+ + Thiamin monophosphate  (cytosol)
   Genes: WP_042474642.1

139. Tyrosine lyase, EC 4.1.99.19
   S-Adenosyl-L-methionine + NADPH + L-Tyrosine → P-Cresol + 5'-Deoxyadenosine + Dehydroglycine + H+ + L-Methionine + NADP+  (cytosol)
   Genes: WP_042470785.1

Genes: WP_007693057.1, WP_007693869.1, WP_012650843.1, WP_012651191.1, WP_012652326.1, WP_007692804.1, WP_007702705.1, WP_012651647.1, WP_012651838.1, WP_007694387.1, WP_042470791.1, WP_007692796.1, WP_007700210.1, WP_015084481.1, WP_034516478.1, WP_012652258.1, WP_007699667.1, WP_012651950.1, WP_007695308.1, WP_042474111.1, WP_034516499.1, WP_012651199.1, WP_042469762.1, WP_012650654.1, WP_042469893.1, WP_007703348.1, WP_007696397.1, WP_037218526.1, WP_034520421.1, WP_042471326.1, WP_007690343.1, WP_007693901.1, WP_007698787.1, WP_012651902.1, WP_034518143.1, WP_042472164.1, WP_007693173.1, WP_012652542.1, WP_007702156.1, WP_042475178.1, WP_007696899.1, WP_012651273.1, WP_042471707.1, WP_007703705.1, WP_012652407.1, WP_042470877.1, WP_007701286.1, WP_042473154.1, WP_052365330.1, WP_015917638.1, WP_015917725.1, WP_007696195.1, WP_042473394.1, WP_007699815.1, WP_007690097.1, WP_034516553.1, WP_042472322.1, WP_042473222.1, WP_042472754.1, WP_042475370.1, WP_042470218.1, WP_042471829.1, WP_042473455.1, WP_012651635.1, WP_012652181.1, WP_042473873.1, WP_012651511.1, WP_012651975.1, WP_012651858.1, WP_007693935.1, WP_007698737.1, WP_015917640.1, WP_012651604.1, WP_012651548.1, WP_042474681.1, WP_012651528.1, WP_012651373.1, WP_007692318.1, WP_042474668.1, WP_012651378.1, WP_042469716.1, WP_007690278.1, WP_042469707.1, WP_007691966.1, WP_012649426.1, WP_012651629.1, WP_007702951.1, WP_007698827.1, WP_034515900.1, WP_015918086.1, WP_042470008.1, WP_042477739.1, WP_080705432.1, WP_007702710.1, WP_042469717.1, WP_007703644.1, WP_042472168.1, WP_007702517.1, WP_034517993.1, WP_007698560.1, WP_007691493.1, WP_007702751.1, WP_037218835.1, WP_042475188.1, WP_007696025.1, WP_034516480.1, WP_007692788.1, WP_007692795.1, WP_012651855.1, WP_015917898.1, WP_007696251.1, WP_007701901.1, WP_012651546.1, WP_012651547.1, WP_034519349.1, WP_007690938.1, WP_034518163.1, WP_042472023.1, WP_042472805.1, WP_034518172.1, WP_034518283.1, WP_042477221.1, WP_012652435.1, WP_042470785.1, WP_042470789.1, WP_007689242.1, WP_012650709.1, WP_015917639.1, WP_042474642.1, WP_042472537.1, WP_042470781.1, WP_007693415.1, WP_012651695.1, WP_042475184.1